One subsystem of AGORA2 Dysgonomonas gadei ATCC BAA 286, a genome-scale metabolic model of Dysgonomonas gadei ATCC BAA 286, version 2.01: 16 reactions and 14 genes.

- ATP + 5-Phospho-alpha-D-ribose 1-diphosphate -> Diphosphate + 1-(5-Phosphoribosyl)-ATP in the cytosol. ATP phosphoribosyltransferase (EC 2.4.2.17), encoded by 742766.3.1029_1.peg.
- Water + 1-(5-Phosphoribosyl)-ATP -> proton + Diphosphate + 1-(5-Phosphoribosyl)-AMP in the cytosol. phosphoribosyl-ATP pyrophosphatase (EC 3.6.1.31), encoded by 742766.3.102_5_4.peg.
- Water + 1-(5-Phosphoribosyl)-AMP -> 1-(5-Phosphoribosyl)-5-[(5-phosphoribosylamino)methylideneamino]imidazole-4-carboxamide in the cytosol. phosphoribosyl-AMP cyclohydrolase (EC 3.5.4.19), encoded by 742766.3.102_5_4.peg.
- 1-(5-Phosphoribosyl)-5-[(5-phosphoribosylamino)methylideneamino]imidazole-4-carboxamide <-> 5-[(5-phospho-1-deoxyribulos-1-ylamino)methylideneamino]-1-(5-phosphoribosyl)imidazole-4-carboxamide in the cytosol. 1-(5-phosphoribosyl)-5-[(5-phosphoribosylamino)methylideneamino)imidazole-4-carboxamide isomerase (EC 5.3.1.16), encoded by 742766.3.99_6.peg.
- L-glutamine + 5-[(5-phospho-1-deoxyribulos-1-ylamino)methylideneamino]-1-(5-phosphoribosyl)imidazole-4-carboxamide -> 5-Amino-1-(5-Phospho-D-ribosyl)imidazole-4-carboxamide + D-erythro-1-(Imidazol-4-yl)glycerol 3-phosphate + L-glutamate + proton in the cytosol. Imidazole-glycerol-3-phosphate synthase (EC 2.4.2.-), encoded by 742766.3.97_7.peg.
- D-erythro-1-(Imidazol-4-yl)glycerol 3-phosphate -> Water + 3-(Imidazol-4-yl)-2-oxopropyl phosphate in the cytosol. imidazoleglycerol-phosphate dehydratase (EC 4.2.1.19), encoded by 742766.3.1022_11_8.peg.
- 2-Oxoglutarate + L-Histidinol phosphate <-> L-glutamate + 3-(Imidazol-4-yl)-2-oxopropyl phosphate in the cytosol. Histidinol-phosphate aminotransferase (EC 2.6.1.9), encoded by 742766.3.1023_9.peg.
- Water + L-Histidinol phosphate -> L-Histidinol + hydrogenphosphate in the cytosol. histidinol-phosphatase (EC 3.1.3.15), encoded by 742766.3.1022_11_8.peg.
- Water + L-Histidinol + 2 Nicotinamide adenine dinucleotide -> 3 proton + L-histidine + 2 Nicotinamide adenine dinucleotide - reduced in the cytosol. histidinol dehydrogenase (EC 1.1.1.23), encoded by 742766.3.1027_15.peg.
- L-histidine -> Ammonium + Urocanate in the cytosol. Histidase (EC 4.3.1.3), encoded by g.3127.peg.754 or g.3127.peg.3506.
- Water + Urocanate -> 4-Imidazolone-5-propanoate in the cytosol. Urocanase (EC 4.2.1.49), encoded by g.3127.peg.919.
- 4-Imidazolone-5-propanoate + Water -> N-Formimidoyl-L-glutamate + proton in the cytosol. Imidazolonepropionase (EC 3.5.2.7), encoded by g.3127.peg.626.
- N-Formimidoyl-L-glutamate + Water + proton -> Formamide + L-glutamate in the cytosol. formimidoylglutamase (EC 3.5.3.8), encoded by g.3127.peg.3858.
- proton + L-histidine -> Carbon dioxide + Histamine in the cytosol. Histidine Decarboxylase (EC 4.1.1.22, 4.1.1.28), encoded by g.3127.peg.3991.
- L-Histidinol + Nicotinamide adenine dinucleotide <-> proton + L-Histidinal + Nicotinamide adenine dinucleotide - reduced in the cytosol. L-histidinol:NAD+ oxidoreductase, encoded by g.3127.peg.987 or g.3127.peg.987.
- Water + L-Histidinal + Nicotinamide adenine dinucleotide -> 2 proton + L-histidine + Nicotinamide adenine dinucleotide - reduced in the cytosol. L-histidinal:NAD+ oxidoreductase, encoded by g.3127.peg.987 or g.3127.peg.987.

Subsystem: Histidine metabolism